Chloroalkane and chloroalkene degradation - Parageobacillus thermoglucosidasius C56-YS93
KEGG pathway gth00625
Organism: Parageobacillus thermoglucosidasius C56-YS93 (Prokaryotes > Bacteria > Bacilli > Parageobacillus)
Projected from a reference pathway through KEGG orthologs, so not all of it need apply to this organism.
Class: Metabolism > Xenobiotics biodegradation and metabolism

Reactions:
- Chloroacetaldehyde => Chloroacetic acid. Chloroacetaldehyde + NAD+ + H2O <=> Chloroacetic acid + NADH + H+ (R05286, EC 1.2.1.3). Catalysed by aldehyde dehydrogenase (NAD+): Geoth_1583, Geoth_2974.
- trans-3-Chloro-2-propene-1-ol => trans-3-Chloroallyl aldehyde. trans-3-Chloro-2-propene-1-ol + NAD+ <=> trans-3-Chloroallyl aldehyde + NADH + H+ (R05233, EC 1.1.1.1). Catalysed by acetaldehyde dehydrogenase / alcohol dehydrogenase: Geoth_3897; alcohol dehydrogenase, propanol-preferring: Geoth_2925, Geoth_3108, Geoth_3823.
- trans-3-Chloroallyl aldehyde => trans-3-Chloroacrylic acid. trans-3-Chloroallyl aldehyde + H2O <=> trans-3-Chloroacrylic acid + 2 H+ (R05237, EC 1.2.1.3). Catalysed by aldehyde dehydrogenase (NAD+): Geoth_1583, Geoth_2974.
- cis-3-Chloro-2-propene-1-ol => cis-3-Chloroallyl aldehyde. cis-3-Chloro-2-propene-1-ol + NAD+ <=> cis-3-Chloroallyl aldehyde + NADH + H+ (R05234, EC 1.1.1.1). Catalysed by acetaldehyde dehydrogenase / alcohol dehydrogenase: Geoth_3897; alcohol dehydrogenase, propanol-preferring: Geoth_2925, Geoth_3108, Geoth_3823.
- cis-3-Chloroallyl aldehyde => cis-3-Chloroacrylic acid. cis-3-Chloroallyl aldehyde + H2O <=> cis-3-Chloroacrylic acid + 2 H+ (R05238, EC 1.2.1.3). Catalysed by aldehyde dehydrogenase (NAD+): Geoth_1583, Geoth_2974.
